# Photosynthesis > photophosphorylation > chlororespiration > NADH dehydrogenase-like (NDH) complex > electron donor-binding subcomplex E > component NdhU

Organism: Oryza alta
Source: MapMan bin assignment (PLAZA 5.0)

Genes assigned to this bin (1):
- GWHGAZTO015150

Identifier: 1.1.8.1.5.3
Parent bin: Photosynthesis > photophosphorylation > chlororespiration > NADH dehydrogenase-like (NDH) complex > electron donor-binding subcomplex E
